Viral life cycle - HIV-1 - Pyxidicoccus parkwayensis
KEGG pathway ppak03250
Organism: Pyxidicoccus parkwayensis (Prokaryotes > Bacteria > Myxococcota > Pyxidicoccus)
Derived from the reference map by orthology, which does not show that the pathway is active here.
Only part of this genome's gene assignments is listed here.
Class: Genetic Information Processing > Information processing in viruses

Genes
- JY651_15260: peptidylprolyl isomerase [K03767; EC 5.2.1.8]
- JY651_15265: peptidylprolyl isomerase [K03767; EC 5.2.1.8]
- JY651_32810: peptidylprolyl isomerase [K03767; EC 5.2.1.8]
